Lipopolysaccharide biosynthesis in Enterobacter ludwigii UW5
Subsystem of AGORA2 Enterobacter ludwigii UW5, a genome-scale metabolic model of Enterobacter ludwigii UW5, version 2.01. It holds 30 reactions and 18 genes.

reaction | equation | compartment | EC | gene rule | PMID
3-deoxy-D-manno-octulosonic-acid 8-phosphate synthease, reversible | D-Arabinose 5-phosphate + H2O + Phosphoenolpyruvate <-> 3-Deoxy-D-manno-octulosonate 8-phosphate + phosphate | cytosol | 2.5.1.55 | Enterobacter_ludwigii_UW5__.RAST.CDS.3078 | -
3-deoxy-manno-octulosonate-8-phosphatase | H2O + 3-Deoxy-D-manno-octulosonate 8-phosphate -> 3-Deoxy-D-manno-2-octulosonate + phosphate | cytosol | 3.1.3.45 | Enterobacter_ludwigii_UW5__.RAST.CDS.4535 | -
3-deoxy-manno-octulosonate cytidylyltransferase | CTP + 3-Deoxy-D-manno-2-octulosonate -> CMP-3-deoxy-D-manno-octulosonate + Diphosphate | cytosol | 2.7.7.38 | Enterobacter_ludwigii_UW5__.RAST.CDS.1948 | -
3-deoxy-D-manno-octulosonic acid transferase | CMP-3-deoxy-D-manno-octulosonate + KDO-lipid IV(A) <-> CMP + H+ + KDO(2)-lipid IV(A) | cytosol | 2.4.99.13 | - | -
Endotoxin Synthesis (lauroyl transferase) | Dodecanoyl-ACP (n-C12:0ACP) + KDO(2)-lipid IV(A) -> acyl carrier protein + KDO(2)-lipid IV(A) with laurate | cytosol | 2.3.1.- | Enterobacter_ludwigii_UW5__.RAST.CDS.3221 or Enterobacter_ludwigii_UW5__.RAST.CDS.3741 or Enterobacter_ludwigii_UW5__.RAST.CDS.2109 | -
Endotoxin Synthesis (myristoyl transferase) | KDO(2)-lipid IV(A) with laurate + Myristoyl-ACP (n-C14:0ACP) -> acyl carrier protein + KDO(2)-lipid (A) | cytosol | 2.3.1.- | - | -
heptosyltransferase I (LPS core synthesis) | ADP-L-glycero-D-manno-heptose + KDO(2)-lipid (A) -> ADP + H+ + heptosyl-kdo2-lipidA | cytosol | 2.4.1.- | Enterobacter_ludwigii_UW5__.RAST.CDS.521 | -
heptosyltransferase II (LPS core synthesis) | ADP-L-glycero-D-manno-heptose + heptosyl-kdo2-lipidA -> ADP + H+ + heptosyl-heptosyl-kdo2-lipidA | cytosol | 2.4.1.- | Enterobacter_ludwigii_UW5__.RAST.CDS.522 | -
LPS heptose kinase I (LPS core synthesis) | ATP + heptosyl-heptosyl-kdo2-lipidA -> ADP + H+ + phospho-heptosyl-heptosyl-kdo2-lipidA | cytosol | 2.7.1.166 | - | -
heptosyltransferase III (LPS core synthesis) | ADP-L-glycero-D-manno-heptose + phospho-heptosyl-heptosyl-kdo2-lipidA -> ADP + H+ + heptosyl-phospho-heptosyl-heptosyl-kdo2-lipidA | cytosol | 2.4.1.- | Enterobacter_ludwigii_UW5__.RAST.CDS.516 | -
LPS heptose kinase II (LPS core synthesis) | ATP + heptosyl-phospho-heptosyl-heptosyl-kdo2-lipidA -> ADP + H+ + phospho-heptosyl-phospho-heptosyl-heptosyl-kdo2-lipidA | cytosol | 2.7.1.167 | - | -
3-deoxy-D-manno-octulosonic acid transferase III (LPS core biosynthesis) | CMP-3-deoxy-D-manno-octulosonate + phospho-heptosyl-phospho-heptosyl-heptosyl-kdo2-lipidA -> CMP + H+ + kdo-phospho-heptosyl-phospho-heptosyl-heptosyl-kdo2-lipidA | cytosol | 2.4.99.12 | - | -
rhamnosyltransferase I (LPS core biosynthesis) | dTDP-L-rhamnose + kdo-phospho-heptosyl-phospho-heptosyl-heptosyl-kdo2-lipidA -> dTDP + H+ + inner core oligosaccharide lipid A (E coli) | cytosol | 2.4.1.- | - | -
glucosyltransferase I (LPS core synthesis) | inner core oligosaccharide lipid A (E coli) + UDPglucose -> glucosyl-inner core oligosaccharide lipid A + H+ + UDP | cytosol | 2.4.1.- | Enterobacter_ludwigii_UW5__.RAST.CDS.515 | -
galactosyltransferase I (LPS core synthesis) | glucosyl-inner core oligosaccharide lipid A + UDPglucose -> galactosyl-glucosyl-inner core oligosaccharide lipid A + H+ + UDP | cytosol | 2.4.1.- | - | -
glucosyltransferase II (LPS core synthesis) | galactosyl-glucosyl-inner core oligosaccharide lipid A + UDPglucose -> glucosyl-galactosyl-glucosyl-inner core oligosaccharide lipid A + H+ + UDP | cytosol | 2.4.1.- | - | -
glucosyltransferase III (LPS core synthesis) | glucosyl-galactosyl-glucosyl-inner core oligosaccharide lipid A + UDPglucose -> glucosyl-glucosyl-galactosyl-glucosyl-inner core oligosaccharide lipid A + H+ + UDP | cytosol | 2.4.1.- | - | -
heptosyltransferase IV (LPS core synthesis) | ADP-L-glycero-D-manno-heptose + glucosyl-glucosyl-galactosyl-glucosyl-inner core oligosaccharide lipid A -> ADP + core oligosaccharide lipid A + H+ | cytosol | 2.4.1.56 | - | -
3-deoxy-D-manno-octulosonic acid transferase | CMP-3-deoxy-D-manno-octulosonate + 2,3,23-Tetrakis(beta-hydroxymyristoyl)-D-glucosaminyl-1,6-beta-D-glucosamine 1,4-bisphosphate -> CMP + H+ + KDO-lipid IV(A) | cytosol | 2.4.99.12 | - | -
sedoheptulose 7-phosphate isomerase (reversible) | Sedoheptulose 7-phosphate <-> D-Glycero-D-manno-heptose 7-phosphate | cytosol | 5.3.1.- | - | -
D-glycero-D-manno-heptose 7-phosphate kinase | ATP + D-Glycero-D-manno-heptose 7-phosphate -> ADP + D-Glycero-D-manno-heptose 1,7-bisphosphate + H+ | cytosol | 2.7.1.167, 2.7.7.70 | - | -
D-glycero-D-manno-heptose 1,7-bisphosphate phosphatase | D-Glycero-D-manno-heptose 1,7-bisphosphate + H2O -> D-Glycero-D-manno-heptose 1-phosphate + phosphate | cytosol | 3.1.3.82, 3.1.3.83 | Enterobacter_ludwigii_UW5__.RAST.CDS.1208 | -
D-glycero-D-manno-hepose 1-phosphate adenyltransferase | ATP + D-Glycero-D-manno-heptose 1-phosphate + H+ -> ADP-D-glycero-D-manno-heptose + Diphosphate | cytosol | 2.7.1.167, 2.7.7.70 | - | -
ADP-D-glycero-D-manno-heptose epimerase | ADP-D-glycero-D-manno-heptose -> ADP-L-glycero-D-manno-heptose | cytosol | 5.1.3.20 | Enterobacter_ludwigii_UW5__.RAST.CDS.523 | -
dTDP-4-dehydrorhamnose reductase, reversible | dTDP-4-dehydro-6-deoxy-L-mannose(2-) + H+ + NADPH <-> dTDP-L-rhamnose + NADP+ | cytosol | 1.1.1.133 | Enterobacter_ludwigii_UW5__.RAST.CDS.3487 | -
UDP-3-O-acetylglucosamine deacetylase | H2O + UDP-3-O-(3-hydroxytetradecanoyl)-N-acetylglucosamine -> Acetate + UDP-3-O-(3-hydroxytetradecanoyl)-D-glucosamine | cytosol | 3.5.1.108 | Enterobacter_ludwigii_UW5__.RAST.CDS.1111 | -
UDP-3-O-(3-hydroxymyristoyl)glucosamine acyltransferase | (R)-3-Hydroxytetradecanoyl-[acyl-carrier protein] + UDP-3-O-(3-hydroxytetradecanoyl)-D-glucosamine -> acyl carrier protein + H+ + UDP-2,3-bis(3-hydroxytetradecanoyl)glucosamine | cytosol | 2.3.1.191 | Enterobacter_ludwigii_UW5__.RAST.CDS.1187 | -
Lipid A disaccaride synthase | 2,3-Bis(3-hydroxytetradecanoyl)-beta-D-glucosaminyl 1-phosphate + UDP-2,3-bis(3-hydroxytetradecanoyl)glucosamine -> H+ + Lipid A Disaccharide + UDP | cytosol | 2.4.1.182 | Enterobacter_ludwigii_UW5__.RAST.CDS.1190 | -
Tetraacyldisaccharide 4kinase | ATP + Lipid A Disaccharide -> ADP + H+ + 2,3,23-Tetrakis(beta-hydroxymyristoyl)-D-glucosaminyl-1,6-beta-D-glucosamine 1,4-bisphosphate | cytosol | 2.7.1.130 | Enterobacter_ludwigii_UW5__.RAST.CDS.1945 | -
UDP-sugar hydrolase | H2O + UDP-2,3-bis(3-hydroxytetradecanoyl)glucosamine -> 2 H+ + 2,3-Bis(3-hydroxytetradecanoyl)-beta-D-glucosaminyl 1-phosphate + UMP | cytosol | 3.6.1.45 | Enterobacter_ludwigii_UW5__.RAST.CDS.1429 | -

Genes: Enterobacter_ludwigii_UW5__.RAST.CDS.523, Enterobacter_ludwigii_UW5__.RAST.CDS.3221, Enterobacter_ludwigii_UW5__.RAST.CDS.3741, Enterobacter_ludwigii_UW5__.RAST.CDS.2109, Enterobacter_ludwigii_UW5__.RAST.CDS.515, Enterobacter_ludwigii_UW5__.RAST.CDS.1208, Enterobacter_ludwigii_UW5__.RAST.CDS.521, Enterobacter_ludwigii_UW5__.RAST.CDS.522, Enterobacter_ludwigii_UW5__.RAST.CDS.516, Enterobacter_ludwigii_UW5__.RAST.CDS.1948, Enterobacter_ludwigii_UW5__.RAST.CDS.4535, Enterobacter_ludwigii_UW5__.RAST.CDS.3078, Enterobacter_ludwigii_UW5__.RAST.CDS.1190, Enterobacter_ludwigii_UW5__.RAST.CDS.3487, Enterobacter_ludwigii_UW5__.RAST.CDS.1945, Enterobacter_ludwigii_UW5__.RAST.CDS.1187, Enterobacter_ludwigii_UW5__.RAST.CDS.1111, Enterobacter_ludwigii_UW5__.RAST.CDS.1429